DTDP-L-rhamnose biosynthesis in Fusobacterium gonidiaformans 3-1-5R

Class: Carbohydrate biosynthesis. Proteins placed by automatic annotation (unreviewed entries).

Other members. Genes: rfbC (FSBG_00801, E5BE28)
